Organism: Eucalyptus grandis
Source: MapMan bin assignment (PLAZA 5.0)

Catalytic component CNX6 (1):
LOC104421443

Sulfur carrier component CNX7 (1):
- LOC104449797 (molybdopterin synthase sulfur carrier subunit)

MapMan bin: Coenzyme metabolism > molybdenum cofactor biosynthesis > molybdopterin biosynthesis > molybdopterin synthase complex
Identifier: 7.1.2.2
Parent bin: Coenzyme metabolism > molybdenum cofactor biosynthesis > molybdopterin biosynthesis
Child terms with annotated genes: Coenzyme metabolism > molybdenum cofactor biosynthesis > molybdopterin biosynthesis > molybdopterin synthase complex > catalytic component CNX6 (1); Coenzyme metabolism > molybdenum cofactor biosynthesis > molybdopterin biosynthesis > molybdopterin synthase complex > sulfur carrier component CNX7 (1)
